Organism: Nannospalax galili. Proteins placed by automatic annotation (unreviewed entries).

Member: medium-chain acyl-CoA dehydrogenase (EC 1.3.8.7). Genes: Acadm (A0A8C6WC69)
  hexanoyl-CoA + oxidized [electron-transfer flavoprotein] + H(+) = (2E)-hexenoyl-CoA + reduced [electron-transfer flavoprotein] [RHEA:43464]
  tetradecanoyl-CoA + oxidized [electron-transfer flavoprotein] + H(+) = (2E)-tetradecenoyl-CoA + reduced [electron-transfer flavoprotein] [RHEA:47316]
  oxidized [electron-transfer flavoprotein] + hexadecanoyl-CoA + H(+) = (2E)-hexadecenoyl-CoA + reduced [electron-transfer flavoprotein] [RHEA:43448]
  dodecanoyl-CoA + oxidized [electron-transfer flavoprotein] + H(+) = (2E)-dodecenoyl-CoA + reduced [electron-transfer flavoprotein] [RHEA:47296]
  a medium-chain 2,3-saturated fatty acyl-CoA + oxidized [electron-transfer flavoprotein] + H(+) = a medium-chain (2E)-enoyl-CoA + reduced [electron-transfer flavoprotein] [RHEA:14477]
  pentanoyl-CoA + oxidized [electron-transfer flavoprotein] + H(+) = (2E)-pentenoyl-CoA + reduced [electron-transfer flavoprotein] [RHEA:43456]
  decanoyl-CoA + oxidized [electron-transfer flavoprotein] + H(+) = (2E)-decenoyl-CoA + reduced [electron-transfer flavoprotein] [RHEA:48176]
  octanoyl-CoA + oxidized [electron-transfer flavoprotein] + H(+) = (2E)-octenoyl-CoA + reduced [electron-transfer flavoprotein] [RHEA:48180]
Member: long-chain-acyl-CoA dehydrogenase (EC 1.3.8.8). Genes: Acadl (A0A8C6QS29)
  hexanoyl-CoA + oxidized [electron-transfer flavoprotein] + H(+) = (2E)-hexenoyl-CoA + reduced [electron-transfer flavoprotein] [RHEA:43464]
  tetradecanoyl-CoA + oxidized [electron-transfer flavoprotein] + H(+) = (2E)-tetradecenoyl-CoA + reduced [electron-transfer flavoprotein] [RHEA:47316]
  oxidized [electron-transfer flavoprotein] + hexadecanoyl-CoA + H(+) = (2E)-hexadecenoyl-CoA + reduced [electron-transfer flavoprotein] [RHEA:43448]
  dodecanoyl-CoA + oxidized [electron-transfer flavoprotein] + H(+) = (2E)-dodecenoyl-CoA + reduced [electron-transfer flavoprotein] [RHEA:47296]
  decanoyl-CoA + oxidized [electron-transfer flavoprotein] + H(+) = (2E)-decenoyl-CoA + reduced [electron-transfer flavoprotein] [RHEA:48176]
  octanoyl-CoA + oxidized [electron-transfer flavoprotein] + H(+) = (2E)-octenoyl-CoA + reduced [electron-transfer flavoprotein] [RHEA:48180]
  a long-chain 2,3-saturated fatty acyl-CoA + oxidized [electron-transfer flavoprotein] + H(+) = a long-chain (2E)-enoyl-CoA + reduced [electron-transfer flavoprotein] [RHEA:17721]
  eicosanoyl-CoA + oxidized [electron-transfer flavoprotein] + H(+) = (2E)-eicosenoyl-CoA + reduced [electron-transfer flavoprotein] [RHEA:47236]
  octadecanoyl-CoA + oxidized [electron-transfer flavoprotein] + H(+) = (2E)-octadecenoyl-CoA + reduced [electron-transfer flavoprotein] [RHEA:47240]
  oxidized [electron-transfer flavoprotein] + (9Z)-octadecenoyl-CoA + H(+) = (2E,9Z)-octadecadienoyl-CoA + reduced [electron-transfer flavoprotein] [RHEA:47300]
  docosanoyl-CoA + oxidized [electron-transfer flavoprotein] + H(+) = (2E)-docosenoyl-CoA + reduced [electron-transfer flavoprotein] [RHEA:47228]
  (5Z)-tetradecenoyl-CoA + oxidized [electron-transfer flavoprotein] + H(+) = (2E,5Z)-tetradecadienoyl-CoA + reduced [electron-transfer flavoprotein] [RHEA:47448]
  tetracosanoyl-CoA + oxidized [electron-transfer flavoprotein] + H(+) = (2E)-tetracosenoyl-CoA + reduced [electron-transfer flavoprotein] [RHEA:47232]
  (5E)-tetradecenoyl-CoA + oxidized [electron-transfer flavoprotein] + H(+) = (2E,5E)-tetradecadienoyl-CoA + reduced [electron-transfer flavoprotein] [RHEA:49828]

Pathway: mitochondrial fatty acid beta-oxidation (lipid metabolism) in Nannospalax galili.
